Aminoacyl-tRNA biosynthesis - Pseudazoarcus pumilus
KEGG pathway atw00970
Organism: Pseudazoarcus pumilus (Prokaryotes > Bacteria > Betaproteobacteria > Pseudazoarcus)
Derived from the reference map by orthology, which does not show that the pathway is active here.
Class: Genetic Information Processing > Translation

## Reactions
L-Tyrosine => L-Tyrosyl-tRNA(Tyr). ATP + L-Tyrosine + tRNA(Tyr) <=> AMP + Diphosphate + L-Tyrosyl-tRNA(Tyr) (R02918, EC 6.1.1.1). Catalysed by tyrosyl-tRNA synthetase: C0099_07085.
L-Alanine => L-Alanyl-tRNA. ATP + L-Alanine + tRNA(Ala) <=> AMP + Diphosphate + L-Alanyl-tRNA (R03038, EC 6.1.1.7). Catalysed by alanyl-tRNA synthetase: C0099_06905.
L-Arginine => L-Arginyl-tRNA(Arg). ATP + L-Arginine + tRNA(Arg) <=> AMP + Diphosphate + L-Arginyl-tRNA(Arg) (R03646, EC 6.1.1.19). Catalysed by arginyl-tRNA synthetase: C0099_02080.
L-Asparaginyl-tRNA(Asn) => L-Aspartyl-tRNA(Asn). L-Asparaginyl-tRNA(Asn) + L-Glutamate + Orthophosphate + ADP <=> L-Aspartyl-tRNA(Asn) + L-Glutamine + ATP + H2O (R04212, EC 6.3.5.6). Catalysed by aspartyl-tRNA(Asn)/glutamyl-tRNA(Gln) amidotransferase subunit A: C0099_01640, C0099_15260; aspartyl-tRNA(Asn)/glutamyl-tRNA(Gln) amidotransferase subunit B: gatB (C0099_15265); aspartyl-tRNA(Asn)/glutamyl-tRNA(Gln) amidotransferase subunit C: C0099_15255.
L-Cysteine => L-Cysteinyl-tRNA(Cys). ATP + L-Cysteine + tRNA(Cys) <=> AMP + Diphosphate + L-Cysteinyl-tRNA(Cys) (R03650, EC 6.1.1.16). Catalysed by cysteinyl-tRNA synthetase: C0099_07255.
L-Glutamine => Glutaminyl-tRNA. ATP + L-Glutamine + tRNA(Gln) <=> AMP + Diphosphate + Glutaminyl-tRNA (R03652, EC 6.1.1.18). Catalysed by glutaminyl-tRNA synthetase: C0099_03300.
Glutaminyl-tRNA => L-Glutamyl-tRNA(Gln). Glutaminyl-tRNA + L-Glutamate + Orthophosphate + ADP <=> L-Glutamyl-tRNA(Gln) + L-Glutamine + ATP + H2O (R03905, EC 6.3.5.7). Catalysed by aspartyl-tRNA(Asn)/glutamyl-tRNA(Gln) amidotransferase subunit A: C0099_01640, C0099_15260; aspartyl-tRNA(Asn)/glutamyl-tRNA(Gln) amidotransferase subunit B: gatB; aspartyl-tRNA(Asn)/glutamyl-tRNA(Gln) amidotransferase subunit C: C0099_15255.
Glycine => Glycyl-tRNA(Gly). ATP + Glycine + tRNA(Gly) <=> AMP + Diphosphate + Glycyl-tRNA(Gly) (R03654, EC 6.1.1.14). Catalysed by glycyl-tRNA synthetase alpha chain: glyQ (C0099_05885); glycyl-tRNA synthetase beta chain: C0099_05890.
L-Histidine => L-Histidyl-tRNA(His). ATP + L-Histidine + tRNA(His) <=> AMP + Diphosphate + L-Histidyl-tRNA(His) (R03655, EC 6.1.1.21). Catalysed by histidyl-tRNA synthetase: C0099_03495.
L-Isoleucine => L-Isoleucyl-tRNA(Ile). ATP + L-Isoleucine + tRNA(Ile) <=> AMP + Diphosphate + L-Isoleucyl-tRNA(Ile) (R03656, EC 6.1.1.5). Catalysed by isoleucyl-tRNA synthetase: C0099_12165.
L-Leucine => L-Leucyl-tRNA. ATP + L-Leucine + tRNA(Leu) <=> AMP + Diphosphate + L-Leucyl-tRNA (R03657, EC 6.1.1.4). Catalysed by leucyl-tRNA synthetase: C0099_04555.
L-Lysine => L-Lysyl-tRNA. ATP + L-Lysine + tRNA(Lys) <=> AMP + Diphosphate + L-Lysyl-tRNA (R03658, EC 6.1.1.6). Catalysed by lysyl-tRNA synthetase, class II: lysS (C0099_08915).
L-Methionine => L-Methionyl-tRNA. ATP + L-Methionine + tRNA(Met) <=> AMP + Diphosphate + L-Methionyl-tRNA (R03659, EC 6.1.1.10). Catalysed by methionyl-tRNA synthetase: C0099_04595.
L-Methionyl-tRNA + 10-Formyltetrahydrofolate <=> Tetrahydrofolate + N-Formylmethionyl-tRNA (R03940, EC 2.1.2.9). Catalysed by methionyl-tRNA formyltransferase: C0099_06420, C0099_15550, C0099_14265.
L-Phenylalanine => L-Phenylalanyl-tRNA(Phe). ATP + L-Phenylalanine + tRNA(Phe) <=> AMP + Diphosphate + L-Phenylalanyl-tRNA(Phe) (R03660, EC 6.1.1.20). Catalysed by phenylalanyl-tRNA synthetase alpha chain: C0099_06395; phenylalanyl-tRNA synthetase beta chain: C0099_06400.
L-Proline => L-Prolyl-tRNA(Pro). ATP + L-Proline + tRNA(Pro) <=> AMP + Diphosphate + L-Prolyl-tRNA(Pro) (R03661, EC 6.1.1.15). Catalysed by prolyl-tRNA synthetase: C0099_07035.
L-Serine => L-Seryl-tRNA(Ser). ATP + L-Serine + tRNA(Ser) <=> AMP + Diphosphate + L-Seryl-tRNA(Ser) (R03662, EC 6.1.1.11). Catalysed by seryl-tRNA synthetase: C0099_10615.
L-Threonine => L-Threonyl-tRNA(Thr). ATP + L-Threonine + tRNA(Thr) <=> AMP + Diphosphate + L-Threonyl-tRNA(Thr) (R03663, EC 6.1.1.3). Catalysed by threonyl-tRNA synthetase: C0099_06375.
L-Tryptophan => L-Tryptophanyl-tRNA(Trp). ATP + L-Tryptophan + tRNA(Trp) <=> AMP + Diphosphate + L-Tryptophanyl-tRNA(Trp) (R03664, EC 6.1.1.2). Catalysed by tryptophanyl-tRNA synthetase: C0099_07550.
L-Valine => L-Valyl-tRNA(Val). ATP + L-Valine + tRNA(Val) <=> AMP + Diphosphate + L-Valyl-tRNA(Val) (R03665, EC 6.1.1.9). Catalysed by valyl-tRNA synthetase: C0099_05395.
L-Aspartate => L-Aspartyl-tRNA(Asp). tRNA(Asp) + L-Aspartate + ATP <=> L-Aspartyl-tRNA(Asp) + Diphosphate + AMP (R05577, EC 6.1.1.12). Catalysed by aspartyl-tRNA synthetase: C0099_04410.
L-Glutamate => L-Glutamyl-tRNA(Glu). tRNA(Glu) + L-Glutamate + ATP <=> L-Glutamyl-tRNA(Glu) + Diphosphate + AMP (R05578, EC 6.1.1.17). Catalysed by glutamyl-tRNA synthetase: C0099_08925.
L-Serine => L-Seryl-tRNA(Sec). ATP + L-Serine + tRNA(Sec) <=> AMP + Diphosphate + L-Seryl-tRNA(Sec) (R08218, EC 6.1.1.11). Catalysed by seryl-tRNA synthetase: C0099_10615.

## Other genes on the map
C0099_09515: tRNA-Ala [K14218]
C0099_07100: tRNA-Ala [K14218]
C0099_04635: tRNA-Ala [K14218]
C0099_03375: tRNA-Ala [K14218]
C0099_06590: tRNA-Ala [K14218]
C0099_09500: tRNA-Ala [K14218]
C0099_09485: tRNA-Arg [K14219]
C0099_15170: tRNA-Arg [K14219]
C0099_07620: tRNA-Arg [K14219]
C0099_10605: tRNA-Arg [K14219]
C0099_05010: tRNA-Asn [K14220]
C0099_05015: tRNA-Asn [K14220]
C0099_09490: tRNA-Asp [K14221]
C0099_09505: tRNA-Asp [K14221]
C0099_10360: tRNA-Cys [K14222]
C0099_04795: tRNA-Gln [K14223]
C0099_09510: tRNA-Glu [K14224]
C0099_09495: tRNA-Glu [K14224]
C0099_02905: tRNA-Gly [K14225]
C0099_10355: tRNA-Gly [K14225]
C0099_10365: tRNA-Gly [K14225]
C0099_00955: tRNA-Gly [K14225]
C0099_07625: tRNA-His [K14226]
C0099_07095: tRNA-Ile [K14227]
C0099_03370: tRNA-Ile [K14227]
C0099_04630: tRNA-Ile [K14227]
C0099_07415: tRNA-Leu [K14228]
C0099_03430: tRNA-Leu [K14228]
C0099_03550: tRNA-Leu [K14228]
C0099_08545: tRNA-Leu [K14228]
C0099_10300: tRNA-Leu [K14228]
C0099_13485: tRNA-Lys [K14229]
C0099_09965: tRNA-Met [K14230]
C0099_05855: tRNA-Met [K14230]
C0099_04470: tRNA-Met [K14230]
C0099_03790: tRNA-Phe [K14231]
C0099_07615: tRNA-Pro [K14232]
C0099_11990: tRNA-Pro [K14232]
C0099_06415: tRNA-Pro [K14232]
C0099_10610: tRNA-Ser [K14233]
C0099_11905: tRNA-Ser [K14233]
C0099_06500: tRNA-Ser [K14233]
C0099_09610: tRNA-Ser [K14233]
C0099_02910: tRNA-Thr [K14234]
C0099_11220: tRNA-Thr [K14234]
C0099_06475: tRNA-Thr [K14234]
C0099_02920: tRNA-Trp [K14235]
C0099_02900: tRNA-Tyr [K14236]
C0099_08930: tRNA-Val [K14237]
C0099_06370: tRNA-Val [K14237]
C0099_08950: tRNA-Val [K14237]
